Selenocompound metabolism in unclassified Erysipelotrichaceae (metagenomic species pangenome msp_0949)
Subsystem of Gut microbiome atlas model msp_0949, a genome-scale metabolic model of unclassified Erysipelotrichaceae (metagenomic species pangenome msp_0949). It holds 4 reactions.
The model file names no subsystems; reactions are grouped by the subsystem or pathway that their identifiers have in BiGG, VMH, KEGG or MetaCyc, so a group may be only a fragment of its pathway.

1. Selenomethionine methanethiol-lyase (deaminating) (rxn03263), EC 4.4.1.11
   H2O + Selenomethionine <-> NH3 + 2-Oxobutyrate + Methaneselenol  (cytosol)

2. ATP:sulfate adenylyltransferase (rxn03373), EC 2.7.7.4
   ATP + Selenate <-> PPi + Adenylylselenate  (cytosol)

3. Selenocystathionine L-homocysteine-lyase (deaminating) (rxn03379), EC 4.4.1.8
   H2O + Selenocystathionine -> NH3 + Pyruvate + Selenohomocysteine  (cytosol)

4. Hydrogen selenide:NADP+ oxidoreductase (rxn11571), EC 1.8.1.-
   3 NADPH + 3 H+ + Selenite -> 3 H2O + 3 NADP + Selenide  (cytosol)